TRNA-queuosine biosynthesis in Parascardovia denticolens DSM 10105 = JCM 12538

Class: tRNA modification. Proteins placed by automatic annotation (unreviewed entries).

Member: tRNA-guanosine(34) preQ1 transglycosylase (EC 2.4.2.29). Genes: tgt (HMPREF0620_1615, E6K2E2)
  7-aminomethyl-7-carbaguanine + guanosine(34) in tRNA = 7-aminomethyl-7-carbaguanosine(34) in tRNA + guanine [RHEA:24104]
